Protein export - Pseudomonas kielensis
KEGG pathway pkj03060
Organism: Pseudomonas kielensis (Prokaryotes > Bacteria > other Gammaproteobacteria > Pseudomonas)
Genes are placed on KEGG's reference pathway by orthology. The organism may not use every step.
Class: Genetic Information Processing > Folding, sorting and degradation

Genes
* secY (Q1W70_13250): preprotein translocase subunit SecY [K03076]
* secE (Q1W70_13085): preprotein translocase subunit SecE [K03073]
* secG (Q1W70_06330): preprotein translocase subunit SecG [K03075]
* secD (Q1W70_15495): protein translocase subunit SecD [K03072]
* secF (Q1W70_15500): protein translocase subunit SecF [K03074]
* yajC (Q1W70_15490): preprotein translocase subunit YajC [K03210]
* yidC (Q1W70_10075): membrane protein insertase YidC [K03217]
* secA (Q1W70_16400): preprotein translocase subunit SecA [K03070; EC 7.4.2.8]
* secB (Q1W70_08645): protein-export chaperone SecB [K03071]
* ffh (Q1W70_05170): signal recognition particle protein [K03106; EC 3.6.5.4]
* ffs (Q1W70_19220): signal recognition particle sRNA small type [K01983]
* ftsY (Q1W70_11870): signal recognition particle-docking protein FtsY [K03110]
* Q1W70_08430: twin-arginine translocase TatA/TatE family subunit [K03116]
* tatB (Q1W70_08435): Sec-independent protein translocase protein TatB [K03117]
* tatC (Q1W70_08440): twin-arginine translocase subunit TatC [K03118]
* lepB (Q1W70_05255): signal peptidase I [K03100; EC 3.4.21.89]
* lspA (Q1W70_14120): signal peptidase II [K03101; EC 3.4.23.36]
* Q1W70_22035: signal peptidase II [K03101; EC 3.4.23.36]
